KBase model GCF_001262075.1: Methane metabolism
Organism: Ottowia sp. oral taxon 894
3 reactions and 3 genes.
The model file names no subsystems; reactions are grouped by the subsystem or pathway that their identifiers have in BiGG, VMH, KEGG or MetaCyc, so a group may be only a fragment of its pathway.

reaction | equation | compartment | EC | gene rule | PMID
ATP:D-fructose-6-phosphate 1-phosphotransferase | ATP + D-fructose-6-phosphate <-> ADP + H+ + D-fructose-1,6-bisphosphate | cytosol | 2.7.1.11 | ADJ79_RS03400 | -
D-Fructose-1,6-bisphosphate 1-phosphohydrolase | H2O + D-fructose-1,6-bisphosphate -> Phosphate + D-fructose-6-phosphate | cytosol | 3.1.3.11 | ADJ79_RS02965 | -
D-fructose-1,6-bisphosphate D-glyceraldehyde-3-phosphate-lyase (glycerone-phosphate-forming) | D-fructose-1,6-bisphosphate <-> Glycerone-phosphate + Glyceraldehyde3-phosphate | cytosol | 4.1.2.13 | ADJ79_RS05800 | -